glycogen biosynthesis III (from alpha-maltose 1-phosphate) in Candidatus Merdicola faecigallinarum
Subsystem of Merdicola_faecigallinarum_corn_gapFilled_adapted (ParkinsonLab/Chicken_microbiome), a genome-scale metabolic model of Candidatus Merdicola faecigallinarum. It holds 5 reactions and 2 genes.

- Glucose-1-phosphate ⇌ D-glucose-6-phosphate in the cytosol. alpha-D-Glucose 1-phosphate 1,6-phosphomutase (EC 5.4.2.2, 2.7.5.1), encoded by k141_192_7691_6147.
- Ribose 1-phosphate ⇌ ribose-5-phosphate in the cytosol. D-Ribose 1,5-phosphomutase (EC 5.4.2.7, 2.7.5.6), encoded by k141_192_7691_6147 or k141_193_14796_15965.
- alpha-D-Hexose 1-phosphate ⇌ alpha-D-Hexose 6-phosphate in the cytosol. alpha-D-Hexose 1-phosphate 1,6-phosphomutase (EC 5.4.2.2, 2.7.5.1), encoded by k141_192_7691_6147.
- Glucose-1-phosphate ⇌ beta-D-Glucose 6-phosphate in the cytosol. alpha-D-glucose 1,6-phosphomutase (EC 5.4.2.2, 2.7.5.1), encoded by k141_192_7691_6147.
- Ribose 1-phosphate ⇌ alpha-D-Ribose 5-phosphate in the cytosol. D-Ribose 1,5-phosphomutase (EC 5.4.2.7, 2.7.5.6), encoded by k141_192_7691_6147 or k141_193_14796_15965.